A KEGG organism pathway
Organism: Trichomycterus rosablanca (Eukaryotes > Animals > Fishes > Siluriformes)
The steps and any description are KEGG's general ones. This genome's genes are matched to them by orthology.

## Genes
dctn1b (134315073): dynactin 1 [K04648]
dctn1a (134326065): dynactin 1 [K04648]
actb1 (134329436): actin beta/gamma 1 [K05692]
actb2 (134331361): actin beta/gamma 1 [K05692]
myl1 (134324573): myosin light chain 1 [K05738]
tnnc1b (134333164): troponin C, slow skeletal and cardiac muscles [K05865]
tnnc1a (134333283): troponin C, slow skeletal and cardiac muscles [K05865]
134309159: tubulin alpha chain-like [K07374]
tubb4ba (134303600): tubulin beta [K07375]
tubb6 (134309813): tubulin beta [K07375]
tubb5 (134310955): tubulin beta [K07375]
tubb2 (134312567): tubulin beta [K07375]
tubb1 (134316397): tubulin beta [K07375]
tubb2b (134318432): tubulin beta [K07375]
tubb4bb (134319312): tubulin beta [K07375]
134323634: tubulin beta [K07375]
134329460: tubulin beta [K07375]
tubb4bl (134333653): tubulin beta [K07375]
myo3a (134310657): myosin-IIIa [K08834; EC 2.7.11.1]
myo3b (134324736): myosin-IIIb [K08834; EC 2.7.11.1]
134302776: tropomyosin 3 [K09290]
tpm3 (134329423): tropomyosin 3 [K09290]
myl2a (134303659): myosin regulatory light chain 2 [K10351]
myh11a (134316754): myosin heavy chain 9/10/11/14 [K10352]
134316834: myosin heavy chain 9/10/11/14 [K10352]
myh10 (134316838): myosin heavy chain 9/10/11/14 [K10352]
134334113: myosin heavy chain 9/10/11/14 [K10352]
myo1ca (134303079): myosin I [K10356]
myo1hb (134303591): myosin I [K10356]
myo1ea (134303890): myosin I [K10356]
myo1eb (134310669): myosin I [K10356]
myo1f (134317526): myosin I [K10356]
myo1d (134321361): myosin I [K10356]
myo1b (134324657): myosin I [K10356]
myo1g (134328489): myosin I [K10356]
myo1cb (134334923): myosin I [K10356]
myo1ha (134335764): myosin I [K10356]
myo5c (134311669): myosin V [K10357]
myo5ab (134311677): myosin V [K10357]
myo5aa (134323330): myosin V [K10357]
myo5b (134330099): myosin V [K10357]
si:dkey-110c1.10 (134331944): myosin V [K10357]
myo6a (134320473): myosin VI [K10358]
myo6b (134324928): myosin VI [K10358]
myo7aa (134323565): myosin VIIa [K10359]
myo7ab (134330976): myosin VIIa [K10359]
myo9b (134311217): myosin IX [K10360]
myo9aa (134331819): myosin IX [K10360]
myo9bl (134331917): myosin IX [K10360]
myo15aa (134301271): myosin XV [K10361]
myo15b (134322065): myosin XV [K10361]
myo15ab (134329532): myosin XV [K10361]
capza1a (134316893): F-actin-capping protein subunit alpha [K10364]
capza1b (134318222): F-actin-capping protein subunit alpha [K10364]
capzb (134301782): F-actin-capping protein subunit beta [K10365]
134318725: troponin I, slow skeletal muscle-like [K10371]
tnnt1 (134335825): troponin T, slow skeletal muscle [K10372]
tpm1 (134310333): tropomyosin 1 [K10373]
tpma (134331955): tropomyosin 1 [K10373]
tpm2 (134332749): tropomyosin 2 [K10374]
tpm4b (134302408): tropomyosin 4 [K10375]
tpm4a (134331829): tropomyosin 4 [K10375]
tubg1 (134335986): tubulin gamma [K10389]
tubd1 (134334208): tubulin delta [K10390]
tube1 (134319783): tubulin epsilon [K10391]
kif1ca (134303512): kinesin family member 1 [K10392]
kif1aa (134316772): kinesin family member 1 [K10392]
kif1b (134333296): kinesin family member 1 [K10392]
si:ch73-375g18.1 (134333379): kinesin family member 1 [K10392]
kif1ab (134334505): kinesin family member 1 [K10392]
kif2c (134311365): kinesin family member 2/24 [K10393]
kif2a (134318278): kinesin family member 2/24 [K10393]
134332097: kinesin family member 2/24 [K10393]
kif3a (134305185): kinesin family member 3A [K10394]
kif4 (134330297): kinesin family member 4 [K10395]
134302897: kinesin family member 5 (plus-end-directed kinesin ATPase) [K10396; EC 5.6.1.3]
kif5ab (134316921): kinesin family member 5 (plus-end-directed kinesin ATPase) [K10396; EC 5.6.1.3]
134317081: kinesin family member 5 (plus-end-directed kinesin ATPase) [K10396; EC 5.6.1.3]
kif5aa (134318483): kinesin family member 5 (plus-end-directed kinesin ATPase) [K10396; EC 5.6.1.3]
kif5bb (134321293): kinesin family member 5 (plus-end-directed kinesin ATPase) [K10396; EC 5.6.1.3]
kif5c (134323894): kinesin family member 5 (plus-end-directed kinesin ATPase) [K10396; EC 5.6.1.3]
kif9 (134312222): kinesin family member 6/9 [K10397]
kif6 (134325009): kinesin family member 6/9 [K10397]
kif11 (134325238): kinesin family member 11 [K10398]
kif15 (134314302): kinesin family member 15 [K10400]
kif18a (134304049): kinesin family member 18A [K10401]
zgc:56231 (134311887): kinesin family member 20 [K10402]
kif20bb (134321982): kinesin family member 20 [K10402]
kif20ba (134325533): kinesin family member 20 [K10402]
kif20a (134330100): kinesin family member 20 [K10402]
kif22 (134321652): kinesin family member 22 [K10403]
kif26bb (134320848): kinesin family member 26 [K10404]
kif26aa (134320897): kinesin family member 26 [K10404]
kif26ab (134325022): kinesin family member 26 [K10404]
kif26ba (134325369): kinesin family member 26 [K10404]
kifc1 (134330335): kinesin family member C1 (minus-end-directed kinesin ATPase) [K10405; EC 5.6.1.4]
si:ch211-257p13.3 (134310061): kinesin family member C2/C3 [K10406]
kifc3 (134323503): kinesin family member C2/C3 [K10406]
134311729: kinesin light chain [K10407]
klc1b (134314844): kinesin light chain [K10407]
klc1a (134315124): kinesin light chain [K10407]
134331247: kinesin light chain [K10407]
klc3 (134334060): kinesin light chain [K10407]
dnah9 (134321184): dynein heavy chain 9, axonemal isoform X1 [K10408]
dnai1.2 (134330330): dynein axonemal intermediate chain 1 [K10409]
dnal1 (134325362): dynein axonemal light chain 1 [K10411]
dnal4a (134336026): dynein axonemal light chain 4 [K10412]
dync1h1 (134325241): dynein cytoplasmic 1 heavy chain [K10413]
dync2h1 (134334750): dynein cytoplasmic 2 heavy chain [K10414]
dync1i1a (134308296): dynein cytoplasmic 1 intermediate chain [K10415]
dync1i1 (134310376): dynein cytoplasmic 1 intermediate chain [K10415]
dync1i2b (134316806): dynein cytoplasmic 1 intermediate chain [K10415]
dync1i2a (134323922): dynein cytoplasmic 1 intermediate chain [K10415]
dync1li2 (134303817): dynein cytoplasmic 1 light intermediate chain [K10416]
dync1li1 (134330698): dynein cytoplasmic 1 light intermediate chain [K10416]
dync2li1 (134315071): dynein cytoplasmic 2 light intermediate chain [K10417]
dynll1 (134318104): dynein light chain LC8-type [K10418]
dynll2b (134330221): dynein light chain LC8-type [K10418]
dynll2a (134334165): dynein light chain LC8-type [K10418]
dynlrb1 (134301750): dynein light chain roadblock-type [K10419]
134320417: dynein light chain roadblock-type [K10419]
dynlt3 (134304233): dynein light chain Tctex-type 1/3 [K10420]
dynlt1b (134322789): dynein light chain Tctex-type 1/3 [K10420]
dctn2 (134316920): dynactin 2 [K10424]
dctn3 (134309890): dynactin 3 [K10425]
dctn4 (134300653): dynactin 4 [K10426]
dctn5 (134336291): dynactin 5 [K10427]
dctn6 (134326485): dynactin 6 [K10428]
dnai2b (134321836): dynein axonemal intermediate chain 2 [K11143]
cenpe (134329180): centromeric protein E [K11498]
tnnc2.2 (134333138): troponin C, skeletal muscle [K12042]
134333144: troponin C, skeletal muscle [K12042]
134309780: troponin I, fast skeletal muscle-like [K12043]
134320182: troponin I, fast skeletal muscle-like isoform X1 [K12043]
tnnt2e (134315195): troponin T, cardiac muscle [K12045]
tnnt2b (134316734): troponin T, cardiac muscle [K12045]
tnnt2d (134319506): troponin T, cardiac muscle [K12045]
tnnt2c (134324173): troponin T, cardiac muscle [K12045]
tnnt3b (134303855): troponin T, fast skeletal muscle [K12046]
tnnt3a (134309735): troponin T, fast skeletal muscle [K12046]
acta2 (134321434): actin, aortic smooth muscle [K12313]
acta1b (134314852): actin, alpha cardiac muscle [K12314]
acte1 (134319571): actin, alpha cardiac muscle [K12314]
actc2 (134320198): actin, alpha cardiac muscle [K12314]
actc1a (134320739): actin, alpha cardiac muscle [K12314]
134323513: actin, alpha cardiac muscle [K12314]
actc1b (134325858): actin, alpha cardiac muscle [K12314]
acta1a (134328275): actin, alpha cardiac muscle [K12314]
myo10 (134302330): myosin X [K12559]
myo10l1 (134316500): myosin X [K12559]
myo10l3 (134324692): myosin X [K12559]
134303025: myosin light chain 4 [K12750]
myl4 (134309221): myosin light chain 4 [K12750]
cmlc1 (134335096): myosin light chain 4 [K12750]
myl6 (134317191): myosin light chain 6 [K12751]
zgc:153867 (134333075): myosin light chain 6 [K12751]
myl7 (134318456): myosin regulatory light chain 7 [K12754]
myl9b (134316866): myosin regulatory light chain 9 [K12755]
myl9a (134333980): myosin regulatory light chain 9 [K12755]
134302373: myosin regulatory light chain 10 [K12756]
myl10 (134332966): myosin regulatory light chain 10 [K12756]
134312170: myosin regulatory light chain 12 [K12757]
myl12.1 (134312238): myosin regulatory light chain 12 [K12757]
mylpfa (134300265): fast skeletal myosin light chain 2 [K12758]
mylpfb (134322002): fast skeletal myosin light chain 2 [K12758]
hook3 (134303325): protein HOOK3 [K16536]
actr1b (134332155): centractin [K16575]
actr10 (134320083): actin-related protein 10 [K16576]
si:ch211-235m3.5 (134302458): BICD family-like cargo adapter [K16756]
bicdl2 (134303599): BICD family-like cargo adapter [K16756]
bicdl1 (134317586): BICD family-like cargo adapter [K16756]
kif23 (134323194): kinesin family member 23 [K17387]
myo16 (134324518): myosin XVI [K17481]
134309849: myosin-7-like isoform X1 [K17751]
kif13a (134300873): kinesin family member 13 [K17914]
kif13bb (134320352): kinesin family member 13 [K17914]
kif13ba (134325822): kinesin family member 13 [K17914]
kif14 (134331414): kinesin family member 14 [K17915]
kif16ba (134328554): kinesin family member 16B [K17916]
kif25 (134320096): kinesin family member 25 [K18627]
kif7 (134331375): kinesin family member 7 [K18806]
kif3b (134333198): kinesin family member 3B [K20196]
134319835: kinesin family member 3C [K20197]
kif3cb (134325158): kinesin family member 3C [K20197]
kif17 (134301534): kinesin family member 17 [K20198]
myo7ba (134316180): myosin VIIb [K21868]
myo7bb (134334685): myosin VIIb [K21868]
kif21b (134302077): kinesin family member 21 [K24185]
kif21a (134310068): kinesin family member 21 [K24185]
134315999: kinesin family member 21 [K24185]
134301898: myosin heavy chain, fast skeletal muscle-like [K24220]
dnai3 (134333792): dynein axonemal intermediate chain 3 [K24722]
dnai4 (134317257): dynein axonemal intermediate chain 4 [K24723]
kifap3a (134319975): kinesin-associated protein 3 [K25388]
kifap3b (134334306): kinesin-associated protein 3 [K25388]
134311375: dynein light chain Tctex-type 4 [K25420]
dynlt5 (134312099): dynein light chain Tctex-type 5 [K25421]
134303460: myosin XIX [K25838]
kif19 (134321837): kinesin family member 19 [K26157]

Name of this pathway: Motor proteins - Trichomycterus rosablanca
KEGG pathway trn04814
Class: Cellular Processes > Cell motility
